Organism: Venatoribacter cucullus ASxL5, genome GCF_016132445.1 (Gammaproteobacteria); 9 of 12 orthologous groups of one pathway present.

- AtpA, FoF1-type ATP synthase, alpha subunit (COG0056; EC 7.1.2.2): GJQ55_RS13190 (WP_228345433.1, 514 aa)
  ATP + H2O + 4 H(+)(in) = ADP + phosphate + 5 H(+)(out)
- AtpD, FoF1-type ATP synthase, beta subunit (COG0055; EC 7.1.2.2): GJQ55_RS13180 (WP_228345431.1, 464 aa)
  ATP + H2O + 4 H(+)(in) = ADP + phosphate + 5 H(+)(out)
- AtpG, FoF1-type ATP synthase, gamma subunit (COG0224; EC 7.1.2.2): GJQ55_RS13185 (WP_228345432.1, 286 aa)
  ATP + H2O + 4 H(+)(in) = ADP + phosphate + 5 H(+)(out)
- AtpH, FoF1-type ATP synthase, delta subunit (COG0712; EC 7.1.2.2): GJQ55_RS13195 (WP_228345434.1, 178 aa)
  ATP + H2O + 4 H(+)(in) = ADP + phosphate + 5 H(+)(out)
- AtpC, FoF1-type ATP synthase, epsilon subunit (COG0355; EC 7.1.2.2): GJQ55_RS13175 (WP_228345430.1, 142 aa)
  ATP + H2O + 4 H(+)(in) = ADP + phosphate + 5 H(+)(out)
- AtpB, FoF1-type ATP synthase, membrane subunit a (COG0356; EC 7.1.2.2): GJQ55_RS13210 (WP_228345437.1, 288 aa)
  ATP + H2O + 4 H(+)(in) = ADP + phosphate + 5 H(+)(out)
- AtpF, FoF1-type ATP synthase, membrane subunit b or b' (COG0711; EC 7.1.2.2): GJQ55_RS13200 (WP_228345435.1, 156 aa)
  ATP + H2O + 4 H(+)(in) = ADP + phosphate + 5 H(+)(out)
- AtpE, FoF1-type ATP synthase, membrane subunit c/Archaeal/vacuolar-type H+-ATPase, subunit K (COG0636; EC 7.1.2.2): GJQ55_RS13205 (WP_228345436.1, 78 aa)
  ATP + H2O + 4 H(+)(in) = ADP + phosphate + 5 H(+)(out)
- AtpI, FoF1-type ATP synthase accessory protein AtpI (COG3312; EC 7.1.2.2): GJQ55_RS13215 (WP_229367418.1, 110 aa)
  ATP + H2O + 4 H(+)(in) = ADP + phosphate + 5 H(+)(out)
Not found in this genome: AtpZ (COG5336), Atp1 (COG5756), AtpR (COG5757)

Pathway or system: FoF1-type ATP synthase.
